Cofactor and Prosthetic Group Biosynthesis in Acinetobacter ursingii DSM 16037 CIP 107286
Subsystem of EMBL GEMs Acinetobacter ursingii DSM 16037 CIP 107286, a genome-scale metabolic model of Acinetobacter ursingii DSM 16037 CIP 107286. It holds 123 reactions and 105 genes.
The model file names no subsystems; reactions are grouped by the subsystem or pathway that their identifiers have in BiGG, VMH, KEGG or MetaCyc, so a group may be only a fragment of its pathway.

1. 4-aminobenzoate synthase, EC 4.1.3.38
   4-amino-4-deoxychorismate => 4-Aminobenzoate + H+ + Pyruvate  (cytosol)
   Genes: WP_004989861.1 or WP_004989862.1

2. Dihydropteroate synthase, EC 2.5.1.15
   4-Aminobenzoate + 6-hydroxymethyl-dihydropterin pyrophosphate => Dihydropteroate + Diphosphate  (cytosol)
   Genes: WP_004990207.1

3. Dihydrofolate synthase, EC 6.3.2.17
   ATP + Dihydropteroate + L-Glutamate => ADP + 7,8-Dihydrofolate + H+ + Phosphate  (cytosol)
   Genes: WP_004991255.1

4. Dihydrofolate reductase, EC 1.5.1.3
   7,8-Dihydrofolate + H+ + NADPH <=> NADP+ + 5,6,7,8-Tetrahydrofolate  (cytosol)
   Genes: WP_004991347.1

5. 1-deoxy-D-xylulose 5-phosphate synthase, EC 2.2.1.7
   Glyceraldehyde 3-phosphate + H+ + Pyruvate => CO2 + 1-deoxy-D-xylulose 5-phosphate  (cytosol)
   Genes: WP_004985276.1

6. 1-deoxy-D-xylulose reductoisomerase, EC 1.1.1.267
   1-deoxy-D-xylulose 5-phosphate + H+ + NADPH => 2-C-methyl-D-erythritol 4-phosphate + NADP+  (cytosol)
   Genes: WP_004988014.1

7. 2-C-methyl-D-erythritol 4-phosphate cytidylyltransferase, EC 2.7.7.60
   2-C-methyl-D-erythritol 4-phosphate + CTP + H+ => 4-(cytidine 5'-diphospho)-2-C-methyl-D-erythritol + Diphosphate  (cytosol)
   Genes: WP_004987877.1

8. 4-(cytidine 5'-diphospho)-2-C-methyl-D-erythritol kinase, EC 2.7.1.148
   4-(cytidine 5'-diphospho)-2-C-methyl-D-erythritol + ATP => 2-phospho-4-(cytidine 5'-diphospho)-2-C-methyl-D-erythritol + ADP + H+  (cytosol)
   Genes: WP_004990625.1

9. 2-C-methyl-D-erythritol 2,4-cyclodiphosphate synthase, EC 4.6.1.12
   2-phospho-4-(cytidine 5'-diphospho)-2-C-methyl-D-erythritol => 2-C-methyl-D-erythritol 2,4-cyclodiphosphate + CMP  (cytosol)
   Genes: WP_004989384.1

10. 2C-methyl-D-erythritol 2,4 cyclodiphosphate dehydratase
   2-C-methyl-D-erythritol 2,4-cyclodiphosphate + NADH => 1-hydroxy-2-methyl-2-(E)-butenyl 4-diphosphate + H2O + NAD+  (cytosol)
   Genes: WP_004986949.1 or WP_004992682.1

11. 1-hydroxy-2-methyl-2-(E)-butenyl 4-diphosphate reductase (dmpp), EC 1.17.1.2
   H+ + 1-hydroxy-2-methyl-2-(E)-butenyl 4-diphosphate + NADH => Dimethylallyl diphosphate + H2O + NAD+  (cytosol)
   Genes: WP_004989421.1

12. Dimethylallyltranstransferase, EC 2.5.1.1
   Dimethylallyl diphosphate + Isopentenyl diphosphate => Geranyl diphosphate + Diphosphate  (cytosol)
   Genes: WP_004990432.1

13. Geranyltranstransferase, EC 2.5.1.10
   Geranyl diphosphate + Isopentenyl diphosphate => Farnesyl diphosphate + Diphosphate  (cytosol)
   Genes: WP_004990432.1

14. Heme O synthase, EC 2.5.1.-
   Farnesyl diphosphate + H2O + Protoheme => Heme O + Diphosphate  (cytosol)
   Genes: WP_004988191.1

15. Octaprenyl pyrophosphate synthase, EC 2.5.1.90
   Farnesyl diphosphate + 5 Isopentenyl diphosphate => All-trans-Octaprenyl diphosphate + 5 Diphosphate  (cytosol)
   Genes: WP_004990385.1

16. 1,4-dihydroxy-2-naphthoate octaprenyltransferase
   1,4-Dihydroxy-2-naphthoate + All-trans-Octaprenyl diphosphate => 2-Demethylmenaquinone 8 + CO2 + H+ + Diphosphate  (cytosol)

17. S-adenosylmethione:2-demethylmenaquinone methyltransferase
   2-Demethylmenaquinone 8 + S-Adenosyl-L-methionine => S-Adenosyl-L-homocysteine + H+ + Menaquinone 8  (cytosol)
   Genes: WP_004987975.1 or WP_004991609.1

18. L-aspartate oxidase
   L-Aspartate + Menaquinone 8 => H+ + Iminoaspartate + Menaquinol 8  (cytosol)
   Genes: WP_005003677.1

19. Quinolinate synthase, EC 2.5.1.72
   Dihydroxyacetone phosphate + Iminoaspartate => 2 H2O + Phosphate + Quinolinate  (cytosol)
   Genes: WP_004991243.1

20. Nicotinate-nucleotide diphosphorylase (carboxylating), EC 2.4.2.19
   2 H+ + 5-Phospho-alpha-D-ribose 1-diphosphate + Quinolinate => CO2 + Nicotinate D-ribonucleotide + Diphosphate  (cytosol)
   Genes: WP_004988796.1

21. 1,4-dihydroxy-2-naphthoate octaprenyltransferase, EC 2.5.1.74
   1,4-Dihydroxy-2-naphthoate + H+ + All-trans-Octaprenyl diphosphate => 2-Demethylmenaquinol 8 + CO2 + Diphosphate  (cytosol)

22. S-adenosylmethione:2-demthylmenaquinole methyltransferase (menaquinone 8), EC 2.1.1.163
   2-Demethylmenaquinol 8 + S-Adenosyl-L-methionine => S-Adenosyl-L-homocysteine + H+ + Menaquinol 8  (cytosol)
   Genes: WP_004991609.1

23. Hydroxybenzoate octaprenyltransferase, EC 2.5.1.39
   4-Hydroxybenzoate + All-trans-Octaprenyl diphosphate => 3-Octaprenyl-4-hydroxybenzoate + Diphosphate  (cytosol)
   Genes: WP_004989822.1

24. Octaprenyl-hydroxybenzoate decarboxylase, EC 4.1.1.98
   3-Octaprenyl-4-hydroxybenzoate + H+ => 2-Octaprenylphenol + CO2  (cytosol)

25. 2-Octaprenylphenol hydroxylase
   2-Octaprenylphenol + 0.5 O2 => 2-Octaprenyl-6-hydroxyphenol  (cytosol)
   Genes: WP_004991614.1

26. Undecaprenyl diphosphate synthase, EC 2.5.1, 2.5.1.31, 2.5.1.
   Farnesyl diphosphate + 8 Isopentenyl diphosphate => 8 Diphosphate + Undecaprenyl diphosphate  (cytosol)
   Genes: WP_004988018.1

27. 1-hydroxy-2-methyl-2-(E)-butenyl 4-diphosphate reductase (ipdp), EC 1.17.1.2
   H+ + 1-hydroxy-2-methyl-2-(E)-butenyl 4-diphosphate + NADH => H2O + Isopentenyl diphosphate + NAD+  (cytosol)
   Genes: WP_004985120.1 or WP_004989421.1

28. Pyridoxine 5'-phosphate synthase
   1-deoxy-D-xylulose 5-phosphate + NAD+ + O-Phospho-4-hydroxy-L-threonine => CO2 + H+ + 2 H2O + NADH + Pyridoxine 5'-phosphate + Phosphate  (cytosol)
   Genes: WP_004989832.1 and WP_004992404.1

29. Pyridoxine 5'-phosphate oxidase, EC 1.4.3.5
   O2 + Pyridoxine 5'-phosphate => Hydrogen peroxide + Pyridoxal 5'-phosphate  (cytosol)
   Genes: WP_004985842.1

30. D-alanine transaminase
   D-Alanine + Pyridoxal 5'-phosphate => Pyridoxamine 5'-phosphate + Pyruvate  (cytosol)
   Genes: WP_004989804.1

31. Pyridoxamine 5'-phosphate oxidase, EC 1.4.3.5
   H2O + O2 + Pyridoxamine 5'-phosphate => Hydrogen peroxide + Ammonium + Pyridoxal 5'-phosphate  (cytosol)
   Genes: WP_004985842.1

32. Alanine transaminase
   L-Alanine + Pyridoxal 5'-phosphate => Pyridoxamine 5'-phosphate + Pyruvate  (cytosol)
   Genes: WP_004989804.1

33. Thiazole phosphate synthesis
   ATP + L-Cysteine + 1-deoxy-D-xylulose 5-phosphate + L-Tyrosine => 4-Methyl-5-(2-phosphoethyl)-thiazole + L-Alanine + AMP + CO2 + H+ + H2O + Diphosphate + 4-Hydroxy-benzyl alcohol  (cytosol)
   Genes: WP_004986037.1 or WP_004990968.1

34. Thiamine-phosphate diphosphorylase, EC 2.5.1.3
   2-Methyl-4-amino-5-hydroxymethylpyrimidine diphosphate + 4-Methyl-5-(2-phosphoethyl)-thiazole + H+ => Diphosphate + Thiamin monophosphate  (cytosol)
   Genes: WP_004988407.1

35. Thiamine-phosphate kinase, EC 2.7.4.16
   ATP + Thiamin monophosphate => ADP + Thiamine diphosphate  (cytosol)
   Genes: WP_004986037.1 or WP_004992219.1

36. Thiamin pyrophosphatase, EC 3.6.1.15
   H2O + Thiamine diphosphate => H+ + Phosphate + Thiamin monophosphate  (cytosol)
   Genes: WP_004988347.1

37. Thiazole phosphate synthesis
   ATP + Dehydroglycine + 1-deoxy-D-xylulose 5-phosphate + H+ + IscS with bound sulfur + NADPH => 4-Methyl-5-(2-phosphoethyl)-thiazole + AMP + CO2 + 2 H2O + IscS sulfur acceptor protein + NADP+ + Diphosphate  (cytosol)

38. ISC Cysteine desulfuration
   L-Cysteine + IscS sulfur acceptor protein => L-Alanine + IscS with bound sulfur  (cytosol)
   Genes: WP_004989071.1

39. ISC [2Fe-2S] regeneration
   [2Fe-1S] desulfurated iron-sulfur cluster + IscS with bound sulfur + IscU scaffold protein => 4 H+ + IscS sulfur acceptor protein + IscU with bound [2Fe-2S] cluster  (cytosol)
   Genes: WP_004989071.1 and WP_004989072.1

40. ISC [2Fe-2S] Synthesis II
   FADH2 + 2 Fe2+ + 2 IscS with bound sulfur + IscU with bound [2Fe-2S] cluster => FAD + 6 H+ + 2 IscS sulfur acceptor protein + IscU with two bound [2Fe-2S] clusters  (cytosol)

41. ISC [4Fe-4S] Reduction
   FADH2 + 2 H+ + IscU with two bound [2Fe-2S] clusters => FAD + IscU with bound [4Fe-4S] cluster  (cytosol)
   Genes: WP_004989072.1

42. ISC [4Fe-4S] Transfer
   4 H+ + IscU with bound [4Fe-4S] cluster => [4Fe-4S] iron-sulfur cluster + IscU scaffold protein  (cytosol)
   Genes: WP_004989072.1 and WP_004989073.1

43. Lipoate synthase
   [4Fe-4S] iron-sulfur cluster + 2 S-Adenosyl-L-methionine + H+ + NAD+ + Octanoate (protein bound) => [2Fe-2S] iron-sulfur cluster + 2 5'-Deoxyadenosine + 2 Fe2+ + Lipoate (protein bound) + 2 L-Methionine + NADH  (cytosol)
   Genes: WP_004988637.1

44. Biotin synthase
   [2Fe-2S] iron-sulfur cluster + S-Adenosyl-L-methionine + Dethiobiotin => [2Fe-1S] desulfurated iron-sulfur cluster + Biotin + 5'-Deoxyadenosine + H+ + L-Methionine  (cytosol)
   Genes: WP_004989203.1

45. Biotin synthase, EC 2.8.1.6
   Dethiobiotin + 2 Sulfur <=> Biotin + Hydrogen sulfide  (cytosol)

46. 5'-deoxyadenosine nuclosidase
   5'-Deoxyadenosine + H2O => 5'-deoxyribose + Adenine  (cytosol)
   Genes: WP_004988857.1

47. Ferrochelatase, EC 4.99.1.1
   Fe2+ + Protoporphyrin => 2 H+ + Protoheme  (cytosol)
   Genes: WP_004991527.1

48. Sirohydrochlorin ferrochelatase, EC 4.99.1.4
   Fe2+ + Sirohydrochlorin => 3 H+ + Siroheme  (cytosol)
   Genes: WP_004990371.1

49. ISC [2Fe-2S] Transfer
   4 H+ + IscU with bound [2Fe-2S] cluster => [2Fe-2S] iron-sulfur cluster + IscU scaffold protein  (cytosol)
   Genes: WP_004989072.1 and WP_004989073.1

50. Aspartate 1-decarboxylase, EC 4.1.1.15
   L-Aspartate + H+ => Beta-Alanine + CO2  (cytosol)
   Genes: WP_004988374.1 or WP_004990637.1

51. Pantothenate synthase, EC 6.3.2.1
   Beta-Alanine + ATP + (R)-Pantoate => AMP + H+ + (R)-Pantothenate + Diphosphate  (cytosol)
   Genes: WP_004992987.1

52. Pantothenate kinase, EC 2.7.1.33
   ATP + (R)-Pantothenate => D-4'-Phosphopantothenate + ADP + H+  (cytosol)
   Genes: WP_004991144.1

53. Phosphopantothenate-cysteine ligase, EC 6.3.2.5
   D-4'-Phosphopantothenate + CTP + L-Cysteine => N-((R)-4-Phosphopantothenoyl)-L-cysteine + CMP + H+ + Diphosphate  (cytosol)
   Genes: WP_004992621.1

54. Phosphopantothenoylcysteine decarboxylase, EC 4.1.1.36
   N-((R)-4-Phosphopantothenoyl)-L-cysteine + H+ => CO2 + Pantetheine 4'-phosphate  (cytosol)
   Genes: WP_004992621.1

55. Pantetheine-phosphate adenylyltransferase, EC 2.7.7.3
   ATP + H+ + Pantetheine 4'-phosphate => Dephospho-CoA + Diphosphate  (cytosol)
   Genes: WP_004990612.1

56. Dephospho-CoA kinase, EC 2.7.1.24
   ATP + Dephospho-CoA => ADP + CoA + H+  (cytosol)
   Genes: WP_004991677.1

57. L-aspartate oxidase
   L-Aspartate + Ubiquinone-8 => H+ + Iminoaspartate + Ubiquinol-8  (cytosol)
   Genes: WP_005003677.1

58. L-aspartate oxidase, EC 1.5.99
   L-Aspartate + Fumarate => H+ + Iminoaspartate + Succinate  (cytosol)
   Genes: WP_005003677.1

59. L-aspartate oxidase, EC 1.4.3.16
   L-Aspartate + O2 => H+ + Hydrogen peroxide + Iminoaspartate  (cytosol)
   Genes: WP_005003677.1

60. Biotin synthase (ala-L producing)
   L-Cysteine + Dethiobiotin => L-Alanine + Biotin + 2 H+  (cytosol)
   Genes: WP_004989203.1

61. Biotin synthase, EC 2.8.1.6
   S-Adenosyl-L-methionine + Dethiobiotin + Sulfur => Biotin + 5'-Deoxyadenosine + H+ + L-Methionine  (cytosol)
   Genes: WP_004989203.1

62. 3,4-Dihydroxy-2-butanone-4-phosphate synthase, EC 4.1.99.12
   D-Ribulose 5-phosphate => 3,4-dihydroxy-2-butanone 4-phosphate + Formate + H+  (cytosol)
   Genes: WP_004985274.1 or WP_004986032.1 or WP_004990638.1

63. Riboflavin synthase, EC 2.5.1.78
   4-(1-D-Ribitylamino)-5-aminouracil + 3,4-dihydroxy-2-butanone 4-phosphate => 6,7-Dimethyl-8-(1-D-ribityl)lumazine + 2 H2O + Phosphate  (cytosol)
   Genes: WP_004986034.1

64. Riboflavin synthase, EC 2.5.1.9
   2 6,7-Dimethyl-8-(1-D-ribityl)lumazine => 4-(1-D-Ribitylamino)-5-aminouracil + Riboflavin  (cytosol)
   Genes: WP_004986034.1

65. Riboflavin kinase, EC 2.7.1.26
   ATP + Riboflavin => ADP + FMN + H+  (cytosol)
   Genes: WP_004987607.1 or WP_004988860.1

66. FMN adenylyltransferase, EC 2.7.7.2
   ATP + FMN + H+ => FAD + Diphosphate  (cytosol)
   Genes: WP_004988860.1

67. FMN reductase, EC 1.5.1.42
   FMN + H+ + NADH => Reduced FMN + NAD+  (cytosol)
   Genes: WP_004758972.1 or WP_004985804.1 or WP_004987901.1 or WP_004988816.1 or WP_004988882.1

68. FMN reductase, EC 1.5.1.39
   FMN + H+ + NADPH => Reduced FMN + NADP+  (cytosol)
   Genes: WP_004758972.1 or WP_004985804.1 or WP_004988816.1 or WP_004988882.1

69. Erythrose 4-phosphate dehydrogenase, EC 1.2.1.72
   D-Erythrose 4-phosphate + H2O + NAD+ <=> 4-Phospho-D-erythronate + 2 H+ + NADH  (cytosol)
   Genes: WP_004989713.1

70. Erythronate 4-phosphate (4per) dehydrogenase, EC 1.1.1.290
   4-Phospho-D-erythronate + NAD+ <=> H+ + NADH + 2-Oxo-3-hydroxy-4-phosphobutanoate  (cytosol)
   Genes: WP_004987147.1

71. O-Phospho-4-hydroxy-L-threonine:2-oxoglutarate aminotransferase, EC 2.6.1.52
   L-Glutamate + 2-Oxo-3-hydroxy-4-phosphobutanoate <=> 2-Oxoglutarate + O-Phospho-4-hydroxy-L-threonine  (cytosol)
   Genes: WP_004990460.1

72. FAD reductase, EC 1.5.1.45
   FAD + H+ + NADH => FADH2 + NAD+  (cytosol)
   Genes: WP_004988816.1 or WP_004989158.1

73. Fe(III) reduction
   FADH2 + 2 Fe3+ => FAD + 2 Fe2+ + 2 H+  (cytosol)
   Genes: WP_004988816.1

74. GDP diphosphokinase, EC 2.7.6.5
   ATP + GDP => AMP + H+ + Guanosine 3',5'-bis(diphosphate)  (cytosol)
   Genes: WP_004985112.1

75. Guanosine-3',5'-bis(diphosphate) 3'-diphosphatase, EC 3.1.7.2
   H2O + Guanosine 3',5'-bis(diphosphate) => GDP + Diphosphate  (cytosol)
   Genes: WP_004985112.1 or WP_004992976.1

76. Gamma-glutamylcysteine synthetase, EC 6.3.2.2
   ATP + L-Cysteine + L-Glutamate => ADP + Gamma-L-Glutamyl-L-cysteine + H+ + Phosphate  (cytosol)
   Genes: WP_004985962.1

77. Glutathione synthetase, EC 6.3.2.3
   ATP + Gamma-L-Glutamyl-L-cysteine + Glycine => ADP + Reduced glutathione + H+ + Phosphate  (cytosol)
   Genes: WP_004985886.1

78. Formaldehyde glutathione ligase (spontaneous), EC 4.4.1.22
   Formaldehyde + Reduced glutathione <=> Hydroxymethylglutathione  (cytosol)
   Genes: none (spontaneous)

79. Formaldehyde dehydrogenase, EC 1.1.1, 1.1.1.284
   Hydroxymethylglutathione + NAD+ <=> S-Formylglutathione + H+ + NADH  (cytosol)
   Genes: WP_000842132.1 or WP_004987774.1

80. S-Formylglutathione hydralase, EC 3.1.2.12
   S-Formylglutathione + H2O => Formate + Reduced glutathione + H+  (cytosol)
   Genes: WP_004987446.1

81. Glutathione oxidoreductase, EC 1.8.1.7
   Oxidized glutathione + H+ + NADPH <=> 2 Reduced glutathione + NADP+  (cytosol)

82. GTP cyclohydrolase I, EC 3.5.4.16
   GTP + H2O => 2-Amino-4-hydroxy-6-(erythro-1,2,3-trihydroxypropyl)dihydropteridine triphosphate + Formate + H+  (cytosol)
   Genes: WP_004990070.1

83. Dihydroneopterin triphosphate pyrophosphatase, EC 3.6.1.67
   2-Amino-4-hydroxy-6-(erythro-1,2,3-trihydroxypropyl)dihydropteridine triphosphate + H2O => Dihydroneopterin monophosphate + H+ + Diphosphate  (cytosol)
   Genes: WP_004985294.1 or WP_004988257.1 or WP_004989760.1 or WP_004991453.1

84. Dihydroneopterin monophosphate dephosphorylase, EC 3.6.1.-
   Dihydroneopterin monophosphate + H2O => Dihydroneopterin + Phosphate  (cytosol)
   Genes: WP_004988257.1 or WP_004991453.1

85. Dihydroneopterin aldolase reversible, EC 4.1.2.25
   Dihydroneopterin <=> 6-hydroxymethyl dihydropterin + Glycolaldehyde  (cytosol)
   Genes: WP_004988102.1

86. 6-hydroxymethyl-dihydropterin pyrophosphokinase, EC 2.7.6.3
   6-hydroxymethyl dihydropterin + ATP => 6-hydroxymethyl-dihydropterin pyrophosphate + AMP + H+  (cytosol)
   Genes: WP_004992979.1

87. GTP cyclohydrolase II (25drapp), EC 3.5.4.25
   GTP + 3 H2O => 2,5-Diamino-6-(ribosylamino)-4-(3H)-pyrimidinone 5'-phosphate + Formate + 2 H+ + Diphosphate  (cytosol)
   Genes: WP_004985274.1

88. Diaminohydroxyphosphoribosylaminopryrimidine deaminase (25drapp), EC 3.5.4.26
   2,5-Diamino-6-(ribosylamino)-4-(3H)-pyrimidinone 5'-phosphate + H+ + H2O => 5-Amino-6-(5'-phosphoribosylamino)uracil + Ammonium  (cytosol)

89. 5-amino-6-(5-phosphoribosylamino)uracil reductase, EC 1.1.1.193
   5-Amino-6-(5'-phosphoribosylamino)uracil + H+ + NADPH => 5-Amino-6-(5'-phosphoribitylamino)uracil + NADP+  (cytosol)

90. Pyrimidine phosphatase, EC 3.1.3.-
   5-Amino-6-(5'-phosphoribitylamino)uracil + H2O => 4-(1-D-Ribitylamino)-5-aminouracil + Phosphate  (cytosol)

91. GTP diphosphokinase, EC 2.7.6.5
   ATP + GTP => AMP + Guanosine 3'-diphosphate 5'-triphosphate + H+  (cytosol)
   Genes: WP_004988982.1 or WP_004991291.1

92. Guanosine 3'-diphosphate 5'-triphosphate 3'-diphosphatase, EC 3.1.7.2
   Guanosine 3'-diphosphate 5'-triphosphate + H2O => GTP + Diphosphate  (cytosol)
   Genes: WP_004985112.1 or WP_004992976.1

93. Guanosine-5'-triphosphate,3'-diphosphate diphosphatase, EC 3.6.1.40
   Guanosine 3'-diphosphate 5'-triphosphate + H2O => H+ + Phosphate + Guanosine 3',5'-bis(diphosphate)  (cytosol)
   Genes: WP_004993048.1

94. Hydroxyethylthiazole kinase, EC 2.7.1.50
   4-Methyl-5-(2-hydroxyethyl)-thiazole + ATP => 4-Methyl-5-(2-phosphoethyl)-thiazole + ADP + H+  (cytosol)
   Genes: WP_004989158.1

95. Hydroxymethylpyrimidine kinase (ATP), EC 2.7.1.49
   4-Amino-5-hydroxymethyl-2-methylpyrimidine + ATP => 4-Amino-2-methyl-5-phosphomethylpyrimidine + ADP + H+  (cytosol)
   Genes: WP_004988407.1 or WP_004991062.1

96. Phosphomethylpyrimidine kinase, EC 2.7.4.7
   4-Amino-2-methyl-5-phosphomethylpyrimidine + ATP => 2-Methyl-4-amino-5-hydroxymethylpyrimidine diphosphate + ADP  (cytosol)
   Genes: WP_004988407.1 or WP_004991062.1

97. 2-Methyl-4-amino-5-hydroxymethylpyrimidine diphosphatase
   2-Methyl-4-amino-5-hydroxymethylpyrimidine diphosphate + H2O => 4-Amino-2-methyl-5-phosphomethylpyrimidine + H+ + Phosphate  (cytosol)
   Genes: WP_004988347.1

98. Lipoyl(octanoyl) transferase
   H+ + Octanoyl-ACP (n-C8:0ACP) => Acyl carrier protein + Octanoate (protein bound)  (cytosol)
   Genes: WP_004990662.1

99. 3-methyl-2-oxobutanoate hydroxymethyltransferase, EC 2.1.2.11
   3-Methyl-2-oxobutanoate + H2O + 5,10-Methylenetetrahydrofolate => 2-Dehydropantoate + 5,6,7,8-Tetrahydrofolate  (cytosol)
   Genes: WP_010588722.1

100. 2-dehydropantoate 2-reductase, EC 1.1.1.169
   2-Dehydropantoate + H+ + NADPH => NADP+ + (R)-Pantoate  (cytosol)

101. NAD diphosphatase, EC 3.6.1.9
   H2O + NAD+ => AMP + 2 H+ + NMN  (cytosol)
   Genes: WP_004987081.1 or WP_004991131.1

102. Nicotinamide-nucleotide adenylyltransferase, EC 2.7.7.18
   ATP + H+ + NMN => NAD+ + Diphosphate  (cytosol)
   Genes: WP_004989640.1

103. NAD kinase, EC 2.7.1.23
   ATP + NAD+ => ADP + H+ + NADP+  (cytosol)
   Genes: WP_004989753.1

104. NAD nucleosidase, EC 3.5.1.-
   H2O + NAD+ => ADPribose + H+ + Nicotinamide  (cytosol)

105. Nicotinamidase, EC 3.5.1.19
   H2O + Nicotinamide => Nicotinate + Ammonium  (cytosol)
   Genes: WP_004986074.1 or WP_004992640.1

106. Nicotinic acid mononucleotide pyrophosphorylase, EC 6.3.4.21
   ATP + H2O + Nicotinate + 5-Phospho-alpha-D-ribose 1-diphosphate => ADP + Nicotinate D-ribonucleotide + Phosphate + Diphosphate  (cytosol)
   Genes: WP_004985997.1

107. NAD synthase (nh3), EC 6.3.1.5
   ATP + Deamino-NAD+ + Ammonium => AMP + H+ + NAD+ + Diphosphate  (cytosol)
   Genes: WP_004990329.1

108. Naphthoate synthase, EC 4.1.3.36
   O-Succinylbenzoyl-CoA => CoA + 1,4-Dihydroxy-2-naphthoate  (cytosol)
   Genes: WP_004987765.1

109. Pyridoxal kinase, EC 2.7.1.35
   ATP + Pyridoxal => ADP + H+ + Pyridoxal 5'-phosphate  (cytosol)

110. Ribosylnicotinamide kinase, EC 2.7.1.22
   ATP + N Ribosylnicotinamide C11H15N2O5 => ADP + H+ + NMN  (cytosol)
   Genes: WP_004990106.1

111. Tyrosine lyase, EC 4.1.99.19
   S-Adenosyl-L-methionine + NADPH + L-Tyrosine => P-Cresol + 5'-Deoxyadenosine + Dehydroglycine + H+ + L-Methionine + NADP+  (cytosol)
   Genes: WP_004988271.1

112. Coproporphyrinogen oxidase (O2 required), EC 1.3.3.3
   Coproporphyrinogen III + 2 H+ + O2 => 2 CO2 + 2 H2O + Protoporphyrinogen IX  (cytosol)
   Genes: WP_004985272.1

113. Protoporphyrinogen oxidase (aerobic), EC 1.3.3.4
   1.5 O2 + Protoporphyrinogen IX => 3 H2O + Protoporphyrin  (cytosol)
   Genes: WP_004988165.1 or WP_004991052.1

114. Oxygen Independent coproporphyrinogen-III oxidase, EC 1.3.99.22
   2 S-Adenosyl-L-methionine + Coproporphyrinogen III => 2 CO2 + 2 5'-Deoxyadenosine + 2 L-Methionine + Protoporphyrinogen IX  (cytosol)
   Genes: WP_004988701.1 or WP_004991492.1

115. Glutamate-1-semialdehyde aminotransferase, EC 5.4.3.8
   L-Glutamate 1-semialdehyde <=> 5-Amino-4-oxopentanoate  (cytosol)
   Genes: WP_004988404.1

116. Porphobilinogen synthase, EC 4.2.1.24
   2 5-Amino-4-oxopentanoate => H+ + 2 H2O + Porphobilinogen  (cytosol)
   Genes: WP_004990964.1

117. Hydroxymethylbilane synthase, EC 4.3.1.8
   H2O + 4 Porphobilinogen => Hydroxymethylbilane + 4 Ammonium  (cytosol)

118. Uroporphyrinogen-III synthase, EC 4.2.1.75
   Hydroxymethylbilane => H2O + Uroporphyrinogen III  (cytosol)

119. Uroporphyrinogen methyltransferase, EC 2.1.1.107
   2 S-Adenosyl-L-methionine + Uroporphyrinogen III => 2 S-Adenosyl-L-homocysteine + Dihydrosirohydrochlorin + H+  (cytosol)
   Genes: WP_004990371.1

120. Sirohydrochlorin dehydrogenase (NAD), EC 1.3.1.76
   Dihydrosirohydrochlorin + NAD+ => H+ + NADH + Sirohydrochlorin  (cytosol)
   Genes: WP_004990371.1

121. Uroporphyrinogen decarboxylase (uroporphyrinogen III), EC 4.1.1.37
   4 H+ + Uroporphyrinogen III => 4 CO2 + Coproporphyrinogen III  (cytosol)
   Genes: WP_004990080.1

122. Glutamyl-tRNA reductase, EC 1.2.1.70
   L-Glutamyl-tRNA(Glu) + H+ + NADPH => L-Glutamate 1-semialdehyde + NADP+ + TRNA (Glu)  (cytosol)
   Genes: WP_004990620.1

123. Glutamyl-tRNA synthetase, EC 6.1.1.24
   ATP + L-Glutamate + TRNA (Glu) => AMP + L-Glutamyl-tRNA(Glu) + Diphosphate  (cytosol)
   Genes: WP_010588592.1

Genes: WP_004988347.1, WP_004988857.1, WP_004989861.1, WP_004989862.1, WP_004989804.1, WP_004991609.1, WP_004987975.1, WP_004988374.1, WP_004990637.1, WP_005003677.1, WP_004989203.1, WP_004990625.1, WP_004985272.1, WP_004988701.1, WP_004991492.1, WP_004985274.1, WP_004986032.1, WP_004990638.1, WP_004991347.1, WP_004991255.1, WP_004988102.1, WP_004990207.1, WP_004990432.1, WP_004989421.1, WP_004988257.1, WP_004991453.1, WP_004985294.1, WP_004989760.1, WP_004991677.1, WP_004988014.1, WP_004985276.1, WP_004989713.1, WP_004988816.1, WP_004989158.1, WP_000842132.1, WP_004987774.1, WP_004991527.1, WP_004988860.1, WP_004758972.1, WP_004985804.1, WP_004987901.1, WP_004988882.1, WP_004988404.1, WP_004985112.1, WP_004992976.1, WP_004985962.1, WP_004990620.1, WP_010588592.1, WP_004985886.1, WP_004990070.1, WP_004993048.1, WP_004988982.1, WP_004991291.1, WP_004989822.1, WP_004988191.1, WP_004988407.1, WP_004991062.1, WP_004992979.1, WP_004989071.1, WP_004989072.1, WP_004989073.1, WP_004985120.1, WP_004990662.1, WP_004988637.1, WP_004986949.1, WP_004992682.1, WP_004989384.1, WP_004987877.1, WP_010588722.1, WP_004987081.1, WP_004991131.1, WP_004989753.1, WP_004990329.1, WP_004985997.1, WP_004989640.1, WP_004986074.1, WP_004992640.1, WP_004988796.1, WP_004987765.1, WP_004990385.1, WP_004990460.1, WP_004991614.1, WP_004992987.1, WP_004985842.1, WP_004989832.1, WP_004992404.1, WP_004987147.1, WP_004991144.1, WP_004990964.1, WP_004992621.1, WP_004988165.1, WP_004991052.1, WP_004990612.1, WP_004991243.1, WP_004987607.1, WP_004986034.1, WP_004990106.1, WP_004987446.1, WP_004990371.1, WP_004986037.1, WP_004990968.1, WP_004992219.1, WP_004988271.1, WP_004988018.1, WP_004990080.1